# Nucleotide excision repair - Sinorhizobium medicae
KEGG pathway smd03420
Organism: Sinorhizobium medicae (Prokaryotes > Bacteria > Alphaproteobacteria > Sinorhizobium)
Projected from a reference pathway through KEGG orthologs, so not all of it need apply to this organism.
Class: Genetic Information Processing > Replication and repair

Nucleotide excision repair (NER) is a mechanism to recognize and repair bulky DNA damage caused by compounds, environmental carcinogens, and exposure to UV-light. In humans hereditary defects in the NER pathway are linked to at least three diseases: xeroderma pigmentosum (XP), Cockayne syndrome (CS), and trichothiodystrophy (TTD). The repair of damaged DNA involves at least 30 polypeptides within two different sub-pathways of NER known as transcription-coupled repair (TCR-NER) and global genome repair (GGR-NER). TCR refers to the expedited repair of lesions located in the actively transcribed strand of genes by RNA polymerase II (RNAP II). In GGR-NER the first step of damage recognition involves XPC-hHR23B complex together with XPE complex (in prokaryotes, uvrAB complex). The following steps of GGR-NER and TCR-NER are similar.

Genes:
  Smed_1399: transcription-repair coupling factor [K03723; EC 5.6.2.4]
  Smed_1235: excinuclease ABC, A subunit [K03701]
  Smed_1617: excinuclease ABC, B subunit [K03702]
  Smed_0782: excinuclease ABC, C subunit [K03703]
  Smed_2037: UvrD/REP helicase [K03657; EC 5.6.2.4]
  Smed_5901: UvrD/REP helicase [K03657; EC 5.6.2.4]
  Smed_3381: DNA polymerase I [K02335; EC 2.7.7.7]
  Smed_2070: DNA ligase, NAD-dependent [K01972; EC 6.5.1.2]
